MapMan bin: Secondary metabolism > phenolics > flavonoid biosynthesis > chalcones > chalcone synthase activity
Species: Lactuca sativa
Database: MapMan bin assignment (PLAZA 5.0)
Identifier: 9.2.2.2.1
Parent bin: Secondary metabolism > phenolics > flavonoid biosynthesis > chalcones
Child terms with annotated genes: Secondary metabolism > phenolics > flavonoid biosynthesis > chalcones > chalcone synthase activity > chalcone synthase (CHS) (8); Secondary metabolism > phenolics > flavonoid biosynthesis > chalcones > chalcone synthase activity > regulatory substrate adaptor of SCF ubiquitin ligase (KFB-CHS) (2)

Secondary metabolism > phenolics > flavonoid biosynthesis > chalcones > chalcone synthase activity > chalcone synthase (CHS) (8):
- Lsat_1_v5_gn_2_42860
- Lsat_1_v5_gn_2_42881
- Lsat_1_v5_gn_2_42941
- Lsat_1_v5_gn_2_43681
- Lsat_1_v5_gn_2_43721
- Lsat_1_v5_gn_2_43780
- Lsat_1_v5_gn_2_76880
- Lsat_1_v5_gn_4_147220

Secondary metabolism > phenolics > flavonoid biosynthesis > chalcones > chalcone synthase activity > regulatory substrate adaptor of SCF ubiquitin ligase (KFB-CHS) (2):
- Lsat_1_v5_gn_8_154601
- Lsat_1_v5_gn_3_28580
